Aminobenzoate degradation - Aestuarium zhoushanense
KEGG pathway rbz00627
Organism: Aestuarium zhoushanense (Prokaryotes > Bacteria > Alphaproteobacteria > Aestuarium)
The steps and any description are KEGG's general ones. This genome's genes are matched to them by orthology.
Class: Metabolism > Xenobiotics biodegradation and metabolism

Reactions
Benzonitrile => Benzoate. Benzonitrile + 2 H2O <=> Benzoate + Ammonia (R05591, EC 3.5.5.1). Catalysed by nitrilase: B9057_04100.
Benzamide => Benzoate. Benzamide + H2O <=> Benzoate + Ammonia (R05590, EC 3.5.1.4). Catalysed by amidase: B9057_07595, amiE (B9057_16525).
